Tetrahydrofolate interconversion in Acinetobacter venetianus RAG-1 = CIP 110063

Class: One-carbon metabolism. Proteins placed by automatic annotation (unreviewed entries).

Member: glycine hydroxymethyltransferase (EC 2.1.2.1). Genes: glyA (F959_02211, N9A022)
  (6R)-5,10-methylene-5,6,7,8-tetrahydrofolate + glycine + H2O = (6S)-5,6,7,8-tetrahydrofolate + L-serine [RHEA:15481]
Member: methylenetetrahydrofolate reductase (NADH) (EC 1.5.1.54); methylenetetrahydrofolate reductase [NAD(P)H] (EC 1.5.1.20). Genes: F959_01382 (N8YME8)
  (6S)-5-methyl-5,6,7,8-tetrahydrofolate + NAD(+) = (6R)-5,10-methylene-5,6,7,8-tetrahydrofolate + NADH + H(+) [RHEA:19821]
Member: methylenetetrahydrofolate dehydrogenase (NADP(+)) (EC 1.5.1.5); methenyltetrahydrofolate cyclohydrolase (EC 3.5.4.9). Genes: folD (F959_01177, N8YLF4)
  (6R)-5,10-methylene-5,6,7,8-tetrahydrofolate + NADP(+) = (6R)-5,10-methenyltetrahydrofolate + NADPH [RHEA:22812]
  (6R)-5,10-methenyltetrahydrofolate + H2O = (6R)-10-formyltetrahydrofolate + H(+) [RHEA:23700]
